RPLP0P6: predicted functional interactions
Reactome functional interaction network. Organism: Homo sapiens.

- RPLP0P6 has a predicted functional interaction (classifier score) with DKC1 (0.92), EEF2 (0.95), MRPS12 (0.99), RACK1 (0.89), RPL10 (0.95), RPL10A (0.98), RPL10L (0.95), RPL11 (0.98), RPL12 (0.99), RPL13 (0.98), RPL13A (0.92), RPL14 (0.98), RPL15 (0.98), RPL17 (0.99), RPL18 (0.99), RPL18A (0.98), RPL19 (0.99), RPL21 (0.99), RPL22 (0.96), RPL23 (0.98), RPL23A (0.98), RPL24 (0.98), RPL26 (0.93), RPL27 (0.98), RPL27A (0.95), RPL28 (0.91), RPL29 (0.97), RPL3 (0.96), RPL30 (0.99), RPL31 (0.98), RPL32 (0.98), RPL35 (0.93), RPL35A (0.93), RPL36 (0.93), RPL36A (0.93), RPL37 (0.93), RPL37A (0.94), RPL38 (0.93), RPL39 (0.93), RPL4 (0.99), RPL5 (0.98), RPL6 (0.98), RPL7 (0.99), RPL7A (0.99), RPL8 (0.99), RPL9 (0.98), RPLP0 (0.92), RPLP1 (0.99), RPLP2 (0.99), RPS10 (0.98), RPS10P5 (0.95), RPS11 (0.99), RPS13 (0.98), RPS14 (0.96), RPS15 (0.93), RPS15A (0.99), RPS16 (0.99), RPS17 (0.98), RPS18 (0.93), RPS19 (0.98), RPS2 (0.98), RPS20 (0.98), RPS21 (0.98), RPS23 (0.98), RPS24 (0.98), RPS25 (0.98), RPS26 (0.98), RPS27 (0.93), RPS27A (0.94), RPS27L (0.89), RPS28 (0.98), RPS29 (0.92), RPS3 (0.98), RPS3A (0.98), RPS4X (0.98), RPS5 (0.98), RPS6 (0.96), RPS7 (0.98), RPS8 (0.98), RPS9 (0.92), RPSA (0.98), UBA52 (0.92).